Organism: Methylophaga muralis. Proteins placed by automatic annotation (unreviewed entries).

Sub-pathway: protoheme from protoporphyrin-IX
Step 1 of 1: protoporphyrin ferrochelatase (EC 4.98.1.1); coproporphyrin ferrochelatase (EC 4.99.1.9). Genes: hemH (A9E74_01735, A0A1E3GSM0)
  heme b + 2 H(+) = protoporphyrin IX + Fe(2+) [RHEA:22584]
  Fe-coproporphyrin III + 2 H(+) = coproporphyrin III + Fe(2+) [RHEA:49572]

Not placed at a step:
Other members. Genes: A9E74_00173 (A0A1E3GXX3)

Pathway: protoheme biosynthesis (porphyrin-containing compound metabolism) in Methylophaga muralis.
